Pathway: Histidine metabolism - Marinomonas mediterranea
KEGG pathway mme00340
Organism: Marinomonas mediterranea (Prokaryotes > Bacteria > other Gammaproteobacteria > Marinomonas)
Genes are placed on KEGG's reference pathway by orthology. The organism may not use every step.
Only part of this genome's gene assignments is listed here.
Class: Metabolism > Amino acid metabolism

Histidine biosynthesis, PRPP => histidine (module M00026, complete in this genome):
1) 5-Phospho-alpha-D-ribose 1-diphosphate <=> 1-(5-Phospho-D-ribosyl)-ATP. Reaction R01071.
2) 1-(5-Phospho-D-ribosyl)-ATP => Phosphoribosyl-AMP. 1-(5-Phospho-D-ribosyl)-ATP + H2O <=> Phosphoribosyl-AMP + Diphosphate (R04035, EC 3.6.1.31). Catalysed by phosphoribosyl-ATP pyrophosphohydrolase: Marme_3473.
3) Phosphoribosyl-AMP => 5-(5-Phospho-D-ribosylaminoformimino)-1-(5-phosphoribosyl)-imidazole-4-carboxamide. Reaction R04037.
4) 5-(5-Phospho-D-ribosylaminoformimino)-1-(5-phosphoribosyl)-imidazole-4-carboxamide <=> N-(5'-Phospho-D-1'-ribulosylformimino)-5-amino-1-(5''-phospho-D-ribosyl)-4-imidazolecarboxamide (R04640, EC 5.3.1.16). Catalysed by phosphoribosylformimino-5-aminoimidazole carboxamide ribotide isomerase: Marme_2596.
5) N-(5'-Phospho-D-1'-ribulosylformimino)-5-amino-1-(5''-phospho-D-ribosyl)-4-imidazolecarboxamide => D-erythro-1-(Imidazol-4-yl)glycerol 3-phosphate. Reaction R04558.
6) D-erythro-1-(Imidazol-4-yl)glycerol 3-phosphate => 3-(Imidazol-4-yl)-2-oxopropyl phosphate. Reaction R03457.
7) 3-(Imidazol-4-yl)-2-oxopropyl phosphate <=> L-Histidinol phosphate. L-Histidinol phosphate + 2-Oxoglutarate <=> 3-(Imidazol-4-yl)-2-oxopropyl phosphate + L-Glutamate (R03243, EC 2.6.1.9). Catalysed by histidinol-phosphate aminotransferase: Marme_1000.
8) L-Histidinol phosphate => L-Histidinol. Reaction R03013.
9) L-Histidinol => L-Histidinal. L-Histidinol + NAD+ <=> L-Histidinal + NADH + H+ (R03012, EC 1.1.1.23). Catalysed by histidinol dehydrogenase: Marme_1788.
10) L-Histidinal => L-Histidine. L-Histidinal + H2O + NAD+ <=> L-Histidine + NADH + H+ (R01163, EC 1.1.1.23). Catalysed by histidinol dehydrogenase: Marme_1788.

Histidine degradation, histidine => N-formiminoglutamate => glutamate (module M00045, complete in this genome):
1) L-Histidine => Urocanate. L-Histidine <=> Urocanate + Ammonia (R01168, EC 4.3.1.3). Catalysed by histidine ammonia-lyase: Marme_3583.
2) Urocanate => 4-Imidazolone-5-propanoate. Reaction R02914.
3) 4-Imidazolone-5-propanoate => N-Formimino-L-glutamate. 4-Imidazolone-5-propanoate + H2O <=> N-Formimino-L-glutamate (R02288, EC 3.5.2.7). Catalysed by imidazolonepropionase: Marme_3584.
4) N-Formimino-L-glutamate => N-Formyl-L-glutamate. Reaction R02286.
5) N-Formyl-L-glutamate => L-Glutamate. N-Formyl-L-glutamate + H2O <=> Formate + L-Glutamate (R00525, EC 3.5.1.68). Catalysed by N-formylglutamate deformylase: Marme_3585.

Further reactions:
  L-Glutamate + L-Cysteine => gamma-L-Glutamyl-L-cysteine. ATP + L-Glutamate + L-Cysteine <=> ADP + Orthophosphate + gamma-L-Glutamyl-L-cysteine (R00894, EC 6.3.2.2). Catalysed by glutamate---cysteine ligase: Marme_0586.
  Imidazole-4-acetaldehyde => Imidazole-4-acetate. Imidazole-4-acetaldehyde + NAD+ + H2O <=> Imidazole-4-acetate + NADH + H+ (R04065, EC 1.2.1.3). Catalysed by aldehyde dehydrogenase (NAD+): Marme_0939, Marme_2465.
  L-Histidine => Histamine. L-Histidine <=> Histamine + CO2 (R01167, EC 4.1.1.22). Catalysed by histidine decarboxylase: Marme_2739.

Modules complete in this genome:
  Histidine biosynthesis, PRPP => histidine (M00026)
  Histidine degradation, histidine => N-formiminoglutamate => glutamate (M00045)
